L-histidine biosynthesis in Sphaerotilus mobilis

Class: Amino-acid biosynthesis. Proteins placed by automatic annotation (unreviewed entries).

Sub-pathway: L-histidine from 5-phospho-alpha-D-ribose 1-diphosphate
Step 1 of 9: ATP phosphoribosyltransferase (EC 2.4.2.17). Genes: hisG (EV685_0711, A0A4Q7LWG8)
  1-(5-phospho-beta-D-ribosyl)-ATP + diphosphate = 5-phospho-alpha-D-ribose 1-diphosphate + ATP [RHEA:18473]
Step 2 of 9: phosphoribosyl-ATP diphosphatase (EC 3.6.1.31). Genes: hisE (EV685_0683, A0A4Q7LUX0)
  1-(5-phospho-beta-D-ribosyl)-ATP + H2O = 1-(5-phospho-beta-D-ribosyl)-5'-AMP + diphosphate + H(+) [RHEA:22828]
Step 3 of 9: phosphoribosyl-AMP cyclohydrolase (EC 3.5.4.19); phosphoribosyl-ATP diphosphatase (EC 3.6.1.31). Genes: hisI (EV685_0682, A0A4V2EX63)
  1-(5-phospho-beta-D-ribosyl)-5'-AMP + H2O = 1-(5-phospho-beta-D-ribosyl)-5-[(5-phospho-beta-D-ribosylamino)methylideneamino]imidazole-4-carboxamide [RHEA:20049]
  1-(5-phospho-beta-D-ribosyl)-ATP + H2O = 1-(5-phospho-beta-D-ribosyl)-5'-AMP + diphosphate + H(+) [RHEA:22828]
Step 4 of 9: 1-(5-phosphoribosyl)-5-[(5-phosphoribosylamino)methylideneamino]imidazole-4-carboxamide isomerase (EC 5.3.1.16). Genes: hisA (EV685_0706, A0A4Q7LVB3)
  1-(5-phospho-beta-D-ribosyl)-5-[(5-phospho-beta-D-ribosylamino)methylideneamino]imidazole-4-carboxamide = 5-[(5-phospho-1-deoxy-D-ribulos-1-ylimino)methylamino]-1-(5-phospho-beta-D-ribosyl)imidazole-4-carboxamide [RHEA:15469]
Step 5 of 9: imidazole glycerol-phosphate synthase (EC 4.3.2.10). Genes: hisF (EV685_0705, A0A4Q7LVP6)
  5-[(5-phospho-1-deoxy-D-ribulos-1-ylimino)methylamino]-1-(5-phospho-beta-D-ribosyl)imidazole-4-carboxamide + L-glutamine = D-erythro-1-(imidazol-4-yl)glycerol 3-phosphate + 5-amino-1-(5-phospho-beta-D-ribosyl)imidazole-4-carboxamide + L-glutamate + H(+) [RHEA:24793]
Step 5 of 9: imidazole glycerol-phosphate synthase (EC 4.3.2.10); glutaminase (EC 3.5.1.2). Genes: hisH (EV685_0707, A0A4Q7LUC8)
  5-[(5-phospho-1-deoxy-D-ribulos-1-ylimino)methylamino]-1-(5-phospho-beta-D-ribosyl)imidazole-4-carboxamide + L-glutamine = D-erythro-1-(imidazol-4-yl)glycerol 3-phosphate + 5-amino-1-(5-phospho-beta-D-ribosyl)imidazole-4-carboxamide + L-glutamate + H(+) [RHEA:24793]
  L-glutamine + H2O = L-glutamate + NH4(+) [RHEA:15889]
Step 6 of 9: imidazoleglycerol-phosphate dehydratase (EC 4.2.1.19). Genes: hisB (EV685_0708, A0A4Q7LTN8)
  D-erythro-1-(imidazol-4-yl)glycerol 3-phosphate = 3-(imidazol-4-yl)-2-oxopropyl phosphate + H2O [RHEA:11040]
Step 7 of 9: histidinol-phosphate transaminase (EC 2.6.1.9). Genes: hisC (EV685_0709, A0A4Q7LTT0), hisC (EV685_2254, A0A4V2EW51)
  L-histidinol phosphate + 2-oxoglutarate = 3-(imidazol-4-yl)-2-oxopropyl phosphate + L-glutamate [RHEA:23744]
Step 9 of 9: histidinol dehydrogenase (EC 1.1.1.23). Genes: hisD (EV685_0710, A0A4Q7LVM5)
  L-histidinol + 2 NAD(+) + H2O = L-histidine + 2 NADH + 3 H(+) [RHEA:20641]

Not placed at a step:
Other members. Genes: hisZ (EV685_0943, A0A4Q7LW29)
